MapMan bin: Chromatin organisation > nucleosome remodeling > INO80 chromatin remodeling complex > component ARP5
Species: Gossypium hirsutum
Database: MapMan bin assignment (PLAZA 5.0)
Identifier: 12.4.3.2
Parent bin: Chromatin organisation > nucleosome remodeling > INO80 chromatin remodeling complex

Genes assigned to this bin (4):
Gohir.A05G302000, Gohir.A10G220800, Gohir.D05G301600, Gohir.D10G233000
